Fatty Acid Degradation in Gloeocapsopsis dulcis
Subsystem of G._dulcis_model (Drrachelmoore/Gloeocapsopsis_dulcis-GEM), a genome-scale metabolic model of Gloeocapsopsis dulcis. It holds 9 reactions.
The model file names no subsystems; reactions are grouped by the subsystem or pathway that their identifiers have in BiGG, VMH, KEGG or MetaCyc, so a group may be only a fragment of its pathway.

1. Palmitoyl-CoA:oxygen 2-oxidoreductase (rxn00946_c0), EC 1.3.99.-, 1.3.99.13, 1.3.8.9, 1.3.3.6, 1.3.99.3
   FAD + H+ + Palmitoyl-CoA <=> FADH2 + (2E)-Hexadecenoyl-CoA  (cytosol)
   Rhea 30750; KEGG R01279; MetaNetX MNXR95301

2. Glutaryl-CoA:(acceptor) 2,3-oxidoreductase (decarboxylating) (rxn01802_c0), EC 1.3.99.7
   FAD + H+ + Glutaryl-CoA => CO2 + Crotonyl-CoA + FADH2  (cytosol)
   Rhea 13392, 30850; KEGG R02487; MetaNetX MNXR100293

3. Butanoyl-CoA:oxygen 2-oxidoreductase (rxn00872_c0), EC 1.3.99.-, 1.3.8.1, 1.3.3.6, 1.3.99.2, 1.3.99.3
   Crotonyl-CoA + FADH2 => FAD + H+ + Butyryl-CoA  (cytosol)
   Rhea 24006, 24007; KEGG R01175; MetaNetX MNXR95302

4. (S)-3-Hydroxybutanoyl-CoA:NAD+ oxidoreductase (rxn01451_c0), EC 1.1.1.211, 1.1.1.35
   NAD + (S)-3-Hydroxybutyryl-CoA <=> NADH + H+ + Acetoacetyl-CoA  (cytosol)
   Rhea 30802; KEGG R01975; MetaNetX MNXR100541

5. Octanoyl-CoA:oxygen 2-oxidoreductase (rxn02679_c0), EC 1.3.99.3, 1.3.99.13, 1.3.99.-, 1.3.3.6
   FAD + H+ + Octanoyl-CoA <=> FADH2 + (2E)-Octenoyl-CoA  (cytosol)
   Rhea 30946; KEGG R03777; MetaNetX MNXR95304

6. Hexanoyl-CoA:(acceptor) 2,3-oxidoreductase (rxn03251_c0), EC 1.3.99.-, 1.3.8.1, 1.3.99.13, 1.3.3.6, 1.3.99.3
   FAD + H+ + Hexanoyl-CoA <=> FADH2 + (2E)-Hexenoyl-CoA  (cytosol)
   Rhea 31210; KEGG R04751; MetaNetX MNXR109093

7. Tetradecanoyl-CoA:(acceptor) 2,3-oxidoreductase (rxn02803_c0), EC 1.3.99.3, 1.3.99.13, 1.3.99.-, 1.3.3.6
   FAD + H+ + Myristoyl-CoA <=> FADH2 + (2E)-Tetradecenoyl-CoA  (cytosol)
   Rhea 28361; KEGG R03990; MetaNetX MNXR95300

8. Decanoyl-CoA:(acceptor) 2,3-oxidoreductase (rxn03253_c0), EC 1.3.99.3, 1.3.99.13, 1.3.99.-, 1.3.3.6
   FAD + H+ + Decanoyl-CoA <=> FADH2 + (2E)-Decenoyl-CoA  (cytosol)
   Rhea 28357; KEGG R04754; MetaNetX MNXR109095

9. Lauroyl-CoA:(acceptor) 2,3-oxidoreductase (rxn02720_c0), EC 1.3.99.3, 1.3.99.13, 1.3.99.-, 1.3.3.6
   FAD + H+ + Lauroyl-CoA <=> FADH2 + (2E)-Dodecenoyl-CoA  (cytosol)
   Rhea 31042; KEGG R03857; MetaNetX MNXR95299